L-isoleucine biosynthesis in Heliomicrobium modesticaldum Ice1

Class: Amino-acid biosynthesis. Proteins placed by automatic annotation (unreviewed entries).

Sub-pathway: 2-oxobutanoate from pyruvate
Step 1 of 3: (R)-citramalate synthase (EC 2.3.3.21). Genes: HM1_1519 (B0TCR5)
  pyruvate + acetyl-CoA + H2O = (3R)-citramalate + CoA + H(+) [RHEA:19045]

Sub-pathway: L-isoleucine from 2-oxobutanoate
Step 1 of 4: acetolactate synthase (EC 2.2.1.6). Genes: ilvN (HM1_1512, B0TCQ8), ilvB (HM1_1514, B0TCR0), ilvB (HM1_1979, B0TFV7), ilvN (HM1_1980, B0TFV8)
  2 pyruvate + H(+) = (2S)-2-acetolactate + CO2 [RHEA:25249]
Step 3 of 4: dihydroxy-acid dehydratase (EC 4.2.1.9). Genes: ilvD (HM1_1511, B0TCQ7)
  (2R)-2,3-dihydroxy-3-methylbutanoate = 3-methyl-2-oxobutanoate + H2O [RHEA:24809]
  (2R,3R)-2,3-dihydroxy-3-methylpentanoate = (S)-3-methyl-2-oxopentanoate + H2O [RHEA:27694]
Step 4 of 4: branched-chain-amino-acid transaminase (EC 2.6.1.42). Genes: ilvE (HM1_2487, B0TAI6)
  L-leucine + 2-oxoglutarate = 4-methyl-2-oxopentanoate + L-glutamate [RHEA:18321]
  L-valine + 2-oxoglutarate = 3-methyl-2-oxobutanoate + L-glutamate [RHEA:24813]
  L-isoleucine + 2-oxoglutarate = (S)-3-methyl-2-oxopentanoate + L-glutamate [RHEA:24801]
Step 4 of 4: branched-chain-amino-acid transaminase (EC 2.6.1.42). Genes: ilvE (HM1_1510, B0TCQ6)
  L-isoleucine + 2-oxoglutarate = (S)-3-methyl-2-oxopentanoate + L-glutamate [RHEA:24801]
  L-valine + 2-oxoglutarate = 3-methyl-2-oxobutanoate + L-glutamate [RHEA:24813]
  L-leucine + 2-oxoglutarate = 4-methyl-2-oxopentanoate + L-glutamate [RHEA:18321]
